T cell receptor signaling pathway - Molossus molossus (Pallas's mastiff bat)
KEGG pathway mmf04660
Organism: Molossus molossus (Pallas's mastiff bat) (Eukaryotes > Animals > Mammals > Chiroptera)
Genes are placed on KEGG's reference pathway by orthology. The organism may not use every step.
Class: Organismal Systems > Immune system

Interactions and regulation (reference wiring, genes placed by orthology)
* PTPRC activates LCK and FYN by dephosphorylation.
* FYN activates LCK and 118631189 [ZAP70] by phosphorylation.
* LCK activates 118631189 [ZAP70] by phosphorylation.
* 118631189 [ZAP70] binds CD247 and DLG1.
* 118631189 [ZAP70] activates MAPK13 group (MAPK13, MAPK14, MAPK12, MAPK11), LAT and LCP2 by phosphorylation.
* CD247 binds FYN (phosphorylation).
* DLG1 binds MAPK13 group.
* MAPK13 group indirectly activates NFATC2/NFATC1/NFATC3.
* NFATC2/NFATC1/NFATC3 induces expression of IL2, IL4, IL5, IL10, IFNG, CSF2, TNF and CDK4.
* LAT binds GRAP2.
* GRAP2 binds LCP2.
* CD4/CD8A/CD8B binds LCK.
* CD3E binds FYN (phosphorylation).
* CBLB inhibits LCK and FYN by ubiquitination.
* CBLB inhibits 118631189 [ZAP70] by ubiquitination.
* NCK1/NCK2 binds LCP2.
* NCK1/NCK2 activates PAK1 group (PAK1, PAK2, PAK3, PAK4, PAK5, PAK6) by phosphorylation.
* GRB2 binds LAT.
* GRB2 activates SOS2/SOS1.
* SOS2/SOS1 activates RASGRP1.
* RASGRP1 activates HRAS/KRAS/NRAS.
* HRAS/KRAS/NRAS acts indirectly on FOS/JUN.
* HRAS/KRAS/NRAS activates RAF1.
* RAF1 activates MAP2K1/MAP2K2 by phosphorylation.
* MAP2K1/MAP2K2 activates MAPK1/MAPK3 by phosphorylation.
* MAPK1/MAPK3 activates FOS/JUN by phosphorylation.
* FOS/JUN induces expression of IL2, IL4, IL5, IL10, IFNG, CSF2, TNF and CDK4.
* ITK/TEC binds LCP2.
* ITK/TEC activates VAV2/VAV3/VAV1 and PLCG1 by phosphorylation.
* VAV2/VAV3/VAV1 binds LCP2.
* VAV2/VAV3/VAV1 activates CDC42/RHOA/118638912 [CDC42].
* PLCG1 binds LCP2 and LAT.
* PLCG1 is linked to PRKCQ and RASGRP1 via Diacylglycerol.
* PLCG1 activates D-myo-Inositol 1,4,5-trisphosphate.
* PRKCQ activates MAP3K7.
* PRKCQ activates CARD11 by phosphorylation.
* MAP3K7 activates IKBKB by phosphorylation.
* IKBKB phosphorylates NFKBIB/NFKBIA/NFKBIE.
* NFKBIB/NFKBIA/NFKBIE dissociates from NFKB1/RELA.
* NFKB1/RELA induces expression of IL2, IL4, IL5, IL10, IFNG, CSF2, TNF and CDK4.
* Calcium cation activates PPP3CB group (PPP3CB, PPP3CA, PPP3CC, PPP3R1).
* PPP3CB group activates NFATC2/NFATC1/NFATC3 by dephosphorylation.
* PTPN6/PTPN11 binds PDCD1/118641169 [PDCD1] and CTLA4.
* PTPN6/PTPN11 inhibits 118631189 [ZAP70], CD247 and PIK3CA group (PIK3CA, PIK3CD, PIK3CB, PIK3R2, PIK3R1, 118626685 [PIK3R1_2_3]) by dephosphorylation.
* PDCD1/118641169 [PDCD1] activates PPP2CB group (PPP2CB, PPP2CA, PPP2R1B, PPP2R1A, PPP2R2B, PPP2R2D, PPP2R2C, PPP2R2A, PPP2R3B, PPP2R3C, PPP2R3A, PPP2R5D, PPP2R5E, PPP2R5B, PPP2R5C, PPP2R5A, 118636159 [PPP2R5]).
* PPP2CB group inhibits AKT1 group (AKT1, AKT2, AKT3, 118619617 [AKT]) by dephosphorylation.
* AKT1 group inhibits GSK3B by phosphorylation.
* AKT1 group activates MAP3K8 by phosphorylation.
* MAP3K8 activates MAP3K14 by phosphorylation.
* MAP3K14 activates the complex of IKBKB + IKBKG + CHUK by phosphorylation.
* GSK3B inhibits NFATC2/NFATC1/NFATC3 by phosphorylation.
* PIK3CA group is linked to AKT1 group via Phosphatidylinositol-3,4,5-trisphosphate.
* PIK3CA group is linked to PDPK1 (relation type not given).
* PDPK1 activates AKT1 group by phosphorylation.
* BCL10 binds MAP3K7.
* The complex of MALT1 + BCL10 + CARD11 activates IKBKG by ubiquitination.
* MAP2K7 activates MAP3K7 and MAPK9/MAPK8/MAPK10 by phosphorylation.
* MAPK9/MAPK8/MAPK10 activates FOS/JUN by phosphorylation.
* ICOS activates CD40LG and PIK3CA group.
* CD28 activates GRB2 and PIK3CA group.

Genes
* PIK3CA (118617106): phosphatidylinositol 4,5-bisphosphate 3-kinase catalytic subunit alpha isoform isoform X1 [K00922; EC 2.7.1.153]
* PIK3CD (118626944): phosphatidylinositol 4,5-bisphosphate 3-kinase catalytic subunit delta isoform isoform X1 [K00922; EC 2.7.1.153]
* PIK3CB (118632927): phosphatidylinositol 4,5-bisphosphate 3-kinase catalytic subunit beta isoform isoform X1 [K00922; EC 2.7.1.153]
* PLCG1 (118618299): 1-phosphatidylinositol 4,5-bisphosphate phosphodiesterase gamma-1 isoform X1 [K01116; EC 3.1.4.11]
* CDK4 (118624208): cyclin-dependent kinase 4 isoform X1 [K02089; EC 2.7.11.22]
* NFKB1 (118624789): nuclear factor NF-kappa-B p105 subunit isoform X1 [K02580]
* NFKBIB (118638716): NF-kappa-B inhibitor beta [K02581]
* PIK3R2 (118616460): phosphatidylinositol 3-kinase regulatory subunit beta [K02649]
* 118626685: phosphatidylinositol 3-kinase regulatory subunit gamma isoform X1 [K02649]
* PIK3R1 (118642883): phosphatidylinositol 3-kinase regulatory subunit alpha isoform X1 [K02649]
* HRAS (118643162): GTPase HRas isoform X1 [K02833]
* GSK3B (118617870): glycogen synthase kinase-3 beta isoform X1 [K03083; EC 2.7.11.26]
* SOS2 (118616724): son of sevenless homolog 2 isoform X1 [K03099]
* SOS1 (118630966): son of sevenless homolog 1 isoform X1 [K03099]
* TNF (118621647): tumor necrosis factor [K03156]
* CD40LG (118636408): CD40 ligand [K03161]
* PPP2R1B (118627487): serine/threonine-protein phosphatase 2A 65 kDa regulatory subunit A beta isoform isoform X1 [K03456]
* PPP2R1A (118638301): serine/threonine-protein phosphatase 2A 65 kDa regulatory subunit A alpha isoform [K03456]
* PPP3CB (118632179): serine/threonine-protein phosphatase 2B catalytic subunit beta isoform isoform X1 [K04348; EC 3.1.3.16]
* PPP3CA (118634685): serine/threonine-protein phosphatase 2B catalytic subunit alpha isoform isoform X1 [K04348; EC 3.1.3.16]
* PPP3CC (118643595): serine/threonine-protein phosphatase 2B catalytic subunit gamma isoform isoform X1 [K04348; EC 3.1.3.16]
* RASGRP1 (118627541): RAS guanyl-releasing protein 1 [K04350]
* PPP2R2B (118615747): serine/threonine-protein phosphatase 2A 55 kDa regulatory subunit B beta isoform isoform X1 [K04354]
* PPP2R2D (118632198): serine/threonine-protein phosphatase 2A 55 kDa regulatory subunit B delta isoform isoform X1 [K04354]
* PPP2R2C (118634735): protein phosphatase 2, regulatory subunit B, gamma [K04354]
* PPP2R2A (118643480): serine/threonine-protein phosphatase 2A 55 kDa regulatory subunit B alpha isoform isoform X1 [K04354]
* GRB2 (118633806): growth factor receptor-bound protein 2 [K04364]
* RAF1 (118633343): RAF proto-oncogene serine/threonine-protein kinase isoform X1 [K04366; EC 2.7.11.1]
* MAP2K1 (118628434): dual specificity mitogen-activated protein kinase kinase 1 [K04368; EC 2.7.12.2]
* MAP2K2 (118615385): dual specificity mitogen-activated protein kinase kinase 2 [K04369; EC 2.7.12.2]
* MAPK1 (118640210): mitogen-activated protein kinase 1 [K04371; EC 2.7.11.24]
* MAPK3 (118642307): mitogen-activated protein kinase 3 isoform X1 [K04371; EC 2.7.11.24]
* FOS (118618599): proto-oncogene c-Fos [K04379]
* PPP2CB (118622832): serine/threonine-protein phosphatase 2A catalytic subunit beta isoform [K04382; EC 3.1.3.16]
* PPP2CA (118643693): serine/threonine-protein phosphatase 2A catalytic subunit alpha isoform [K04382; EC 3.1.3.16]
* CDC42 (118626070): cell division control protein 42 homolog [K04393]
* 118638912: LOW QUALITY PROTEIN: cell division control protein 42 homolog [K04393]
* PAK1 (118627562): serine/threonine-protein kinase PAK 1 [K04409; EC 2.7.11.1]
* PAK2 (118617882): serine/threonine-protein kinase PAK 2 [K04410; EC 2.7.11.1]
* MAP3K8 (118639002): mitogen-activated protein kinase kinase kinase 8 [K04415; EC 2.7.11.25]
* MAP3K7 (118621083): mitogen-activated protein kinase kinase kinase 7 isoform X1 [K04427; EC 2.7.11.25]
* MAP2K7 (118615560): dual specificity mitogen-activated protein kinase kinase 7 isoform X1 [K04431; EC 2.7.12.2]
* MAPK9 (118615122): mitogen-activated protein kinase 9 isoform X1 [K04440; EC 2.7.11.24]
* MAPK8 (118632456): mitogen-activated protein kinase 8 isoform X1 [K04440; EC 2.7.11.24]
* MAPK10 (118642157): mitogen-activated protein kinase 10 isoform X1 [K04440; EC 2.7.11.24]
* MAPK13 (118621004): mitogen-activated protein kinase 13 [K04441; EC 2.7.11.24]
* MAPK14 (118621005): mitogen-activated protein kinase 14 isoform X1 [K04441; EC 2.7.11.24]
* MAPK12 (118641186): mitogen-activated protein kinase 12 [K04441; EC 2.7.11.24]
* MAPK11 (118641187): mitogen-activated protein kinase 11 [K04441; EC 2.7.11.24]
* NFATC1 (118618649): nuclear factor of activated T-cells, cytoplasmic 1 isoform X1 [K04446]
* JUN (118627223): transcription factor AP-1 [K04448]
* 118619617: LOW QUALITY PROTEIN: RAC-alpha serine/threonine-protein kinase-like [K04456; EC 2.7.11.1]
* AKT1 (118630299): RAC-alpha serine/threonine-protein kinase [K04456; EC 2.7.11.1]
* AKT2 (118638405): RAC-beta serine/threonine-protein kinase isoform X1 [K04456; EC 2.7.11.1]
* AKT3 (118640620): RAC-gamma serine/threonine-protein kinase isoform X1 [K04456; EC 2.7.11.1]
* MAP3K14 (118634183): mitogen-activated protein kinase kinase kinase 14 [K04466; EC 2.7.11.25]
* CHUK (118632312): inhibitor of nuclear factor kappa-B kinase subunit alpha isoform X1 [K04467; EC 2.7.11.10]
* RHOA (118632939): transforming protein RhoA [K04513]
* IFNG (118624687): interferon gamma [K04687]
* NFKBIA (118617230): NF-kappa-B inhibitor alpha [K04734]
* RELA (118628367): transcription factor p65 [K04735]
* CSF2 (118615980): granulocyte-macrophage colony-stimulating factor [K05427]
* IL5 (118643573): interleukin-5 [K05428]
* IL2 (118643998): interleukin-2 [K05429]
* IL4 (118616277): interleukin-4 [K05430]
* IL10 (118637558): interleukin-10 [K05443]
* PTPN6 (118623590): tyrosine-protein phosphatase non-receptor type 6 isoform X1 [K05697; EC 3.1.3.48]
* FYN (118620959): tyrosine-protein kinase Fyn isoform X1 [K05703; EC 2.7.10.2]
* VAV2 (118629384): guanine nucleotide exchange factor VAV2 [K05730]
* VAV3 (118637802): guanine nucleotide exchange factor VAV3 isoform X1 [K05730]
* VAV1 (118643718): proto-oncogene vav isoform X1 [K05730]
* PAK3 (118635764): serine/threonine-protein kinase PAK 3 isoform X1 [K05733; EC 2.7.11.1]
* PAK4 (118638562): serine/threonine-protein kinase PAK 4 [K05734; EC 2.7.11.1]
* PAK6 (118636784): serine/threonine-protein kinase PAK 6 [K05735; EC 2.7.11.1]
* PAK5 (118618536): serine/threonine-protein kinase PAK 5 [K05736; EC 2.7.11.1]
* LCK (118626449): tyrosine-protein kinase Lck [K05856; EC 2.7.10.2]
* NFKBIE (118621991): NF-kappa-B inhibitor epsilon [K05872]
* PPP3R1 (118630745): calcineurin subunit B type 1 isoform X1 [K06268]
* PDPK1 (118642806): 3-phosphoinositide-dependent protein kinase 1 isoform X1 [K06276; EC 2.7.11.1]
* CD3D (118628139): T-cell surface glycoprotein CD3 delta chain [K06450]
* CD3E (118628023): T-cell surface glycoprotein CD3 epsilon chain [K06451]
* CD3G (118628028): T-cell surface glycoprotein CD3 gamma chain [K06452]
* CD247 (118637557): CD3Z antigen, zeta polypeptide [K06453]
* CD4 (118623896): T-cell surface glycoprotein CD4 [K06454]
* CD8A (118630795): T-cell surface glycoprotein CD8 alpha chain [K06458]
* CD8B (118630574): T-cell surface glycoprotein CD8 beta chain [K06459]
* CD28 (118625215): T-cell-specific surface glycoprotein CD28 [K06470]
* PTPRC (118640524): LOW QUALITY PROTEIN: receptor-type tyrosine-protein phosphatase C [K06478; EC 3.1.3.48]
* CTLA4 (118625417): cytotoxic T-lymphocyte protein 4 [K06538]
* ICOS (118625755): inducible T-cell costimulator [K06713]
* PDCD1 (118625861): programmed cell death protein 1 [K06744]
* 118641169: programmed cell death protein 1 [K06744]
* IKBKB (118622317): inhibitor of nuclear factor kappa-B kinase subunit beta isoform X1 [K07209; EC 2.7.11.10]
* IKBKG (118635619): NF-kappa-B essential modulator isoform X1 [K07210]
* PTPN11 (118639877): tyrosine-protein phosphatase non-receptor type 11 isoform X1 [K07293; EC 3.1.3.48]
* 118631189: tyrosine-protein kinase ZAP-70 [K07360; EC 2.7.10.2]
* LCP2 (118643531): lymphocyte cytosolic protein 2 [K07361]
* LAT (118642333): linker for activation of T-cells family member 1 [K07362]
* ITK (118615153): tyrosine-protein kinase ITK/TSK [K07363; EC 2.7.10.2]
* TEC (118625824): tyrosine-protein kinase Tec [K07364; EC 2.7.10.2]
* NCK1 (118633050): cytoplasmic protein NCK1 [K07365]
* GRAP2 (118623883): GRB2-related adaptor protein 2 [K07366]
* CARD11 (118616108): caspase recruitment domain-containing protein 11 [K07367]
* BCL10 (118627229): B-cell lymphoma/leukemia 10 [K07368]
* MALT1 (118618613): mucosa-associated lymphoid tissue lymphoma translocation protein 1 [K07369; EC 3.4.22.-]
* KRAS (118624619): GTPase KRas isoform X1 [K07827]
* NRAS (118637822): GTPase NRas [K07828]
* 118629905: T cell receptor alpha chain MC.7.G5-like [K10784]
* 118619714: uncharacterized protein LOC118619714 [K10785]
* PPP2R3B (118616796): serine/threonine-protein phosphatase 2A regulatory subunit B'' subunit beta isoform X1 [K11583]
* PPP2R3C (118624247): serine/threonine-protein phosphatase 2A regulatory subunit B'' subunit gamma isoform X1 [K11583]
* PPP2R3A (118633034): serine/threonine-protein phosphatase 2A regulatory subunit B'' subunit alpha [K11583]
* PPP2R5D (118620823): serine/threonine-protein phosphatase 2A 56 kDa regulatory subunit delta isoform [K11584]
* PPP2R5E (118624718): serine/threonine-protein phosphatase 2A 56 kDa regulatory subunit epsilon isoform isoform X1 [K11584]
* PPP2R5B (118628352): serine/threonine-protein phosphatase 2A 56 kDa regulatory subunit beta isoform isoform X1 [K11584]
* PPP2R5C (118631218): serine/threonine-protein phosphatase 2A 56 kDa regulatory subunit gamma isoform isoform X1 [K11584]
* 118636159: LOW QUALITY PROTEIN: serine/threonine-protein phosphatase 2A 56 kDa regulatory subunit delta isoform-like [K11584]
* PPP2R5A (118637920): serine/threonine-protein phosphatase 2A 56 kDa regulatory subunit alpha isoform isoform X1 [K11584]
* DLG1 (118617313): disks large homolog 1 isoform X1 [K12076]
* NFATC2 (118618225): nuclear factor of activated T-cells, cytoplasmic 2 isoform X1 [K17332]
* NFATC3 (118639385): nuclear factor of activated T-cells, cytoplasmic 3 isoform X1 [K17333]
* PRKCQ (118626631): protein kinase C theta type isoform X1 [K18052; EC 2.7.11.13]
* NCK2 (118630915): cytoplasmic protein NCK2 [K19862]
* CBLB (118617083): E3 ubiquitin-protein ligase CBL-B isoform X1 [K22517; EC 2.3.2.27]
